Other glycan degradation - Bacillus pacificus
KEGG pathway bpac00511
Organism: Bacillus pacificus (Prokaryotes > Bacteria > Bacilli > Bacillus)
Genes are placed on KEGG's reference pathway by orthology. The organism may not use every step.
Only part of this genome's gene assignments is listed here.
Class: Metabolism > Glycan biosynthesis and metabolism

Genes:
* LMD38_11305: glycoside hydrolase N-terminal domain-containing protein [K15923; EC 3.2.1.51]
